EMBL GEMs Thermanaerovibrio velox DSM 12556: Murein Biosynthesis
Organism: Thermanaerovibrio velox DSM 12556
6 reactions and 3 genes.
The model file names no subsystems; reactions are grouped by the subsystem or pathway that their identifiers have in BiGG, VMH, KEGG or MetaCyc, so a group may be only a fragment of its pathway.

- N-Acetyl-D-mannosamine + H2O + Phosphoenolpyruvate -> N-Acetylneuraminate + Phosphate in the cytosol. N-Acetylneuraminate pyruvate-lyase (EC 2.5.1.56), encoded by WP_006583773.1.
- H2O + Two linked disacharide pentapeptide and tetrapeptide murein units (uncrosslinked, middle of chain) -> D-Alanine + Two linked disacharide tetrapeptide murein units (uncrosslinked, middle of chain) in the periplasm. Murein D,D-carboxypeptidase (murein5p4p) (periplasm) (EC 3.4.16.4), no gene assigned.
- 2 Undecaprenyl-diphospho-N-acetylmuramoyl-(N-acetylglucosamine)-L-ala-D-glu-meso-2,6-diaminopimeloyl-D-ala-D-ala [cytosol] -> 2 H+ [cytosol] + 2 Undecaprenyl diphosphate [cytosol] + Two linked disacharide pentapeptide murein units (uncrosslinked, middle of chain) [periplasm]. Murein polymerizing transglycosylase, encoded by WP_006583489.1.
- Two linked disacharide pentapeptide murein units (uncrosslinked, middle of chain) -> D-Alanine + Two disacharide linked murein units, pentapeptide crosslinked tetrapeptide (A2pm->D-ala) (middle of chain) in the periplasm. Murein crosslinking transpeptidase 1A:(A2pm->D-ala) (periplasm), encoded by WP_006583211.1.
- Two linked disacharide pentapeptide murein units (uncrosslinked, middle of chain) -> D-Alanyl-D-alanine + Two disacharide linked murein units, pentapeptide corsslinked tripeptide (A2pm->A2pm) (middle of chain) in the periplasm. Murein crosslinking transpeptidase 1B:(A2pm->A2pm) (periplasm), encoded by WP_006583211.1.
- H2O + Two disacharide linked murein units, pentapeptide corsslinked tripeptide (A2pm->A2pm) (middle of chain) -> D-Alanyl-D-alanine + Two disacharide linked murein units, tripeptide crosslinked tripeptide (A2pm->A2pm) (middle of chain) in the periplasm. Murein L,D-carboxypeptidase (murein5px3p) (periplasm) (EC 3.4.17.13), no gene assigned.

Genes: WP_006583773.1, WP_006583211.1, WP_006583489.1